One subsystem of EMBL GEMs Sediminibacillus albus CGMCC 1 6502, a genome-scale metabolic model of Sediminibacillus albus CGMCC 1 6502: 3 reactions and 1 gene.
The model file names no subsystems; reactions are grouped by the subsystem or pathway that their identifiers have in BiGG, VMH, KEGG or MetaCyc, so a group may be only a fragment of its pathway.

- 5-Carboxymethyl-2-hydroxymuconate → 5-Carboxy-2-oxohept-3-enedioate in the cytosol. 5 carboxymethyl 2 hydroxymuconate delta isomerase (EC 5.3.3.10), no gene assigned.
- 2-Hydroxyhepta-2-4-dienedioate ⇌ 2-Oxohept-3-ene-1,7-dioate in the cytosol. 2-hydroxyhepta-2,4-diene-1,7-dioate isomerase, encoded by WP_093214191.1.
- H2O + 2-Oxohept-3-ene-1,7-dioate → 2,4-Dihydroxyhept-2-enedioate in the cytosol. 2-oxo-hept-3-ene-1,7-dioate hydratase (EC 4.2.1.-), no gene assigned.

Subsystem: Tyrosine metabolism